Organism: Homo sapiens
Category: Metabolic

Description
16-Methyltetracosanoylcarnitine is an acylcarnitine. The general role of acylcarnitines is to transport acyl-groups, organic acids and fatty acids, from the cytoplasm into the mitochondria so that they can be broken down to produce energy. As part of this process, 16-methyltetracosanoic acid is first transported into the cell via the long-chain fatty acid transport protein 1 (FATP1). Once inside the cell it undergoes a reaction to form an acyl-CoA derivative called 16-methyltetracosanoyl-CoA. This reaction is facilitated by the long-chain fatty-acid CoA ligase 1 protein, which adds a CoA moiety to appropriate acyl groups. Many acyl-CoA groups will then further react with other zwitterionic compounds such as carnitine (to form acylcarnitines) and amino acids (to form acyl amides). The carnitine needed to form acylcarnitines inside the cell is transported into the cell by the organic cation/carnitine transporter 2. In forming an acylcarnitine derivative, 16-methyltetracosanoyl-CoA reacts with L-carnitine to form 16-methyltetracosanoylcarnitine. This reaction is catalyzed by carnitine O-palmitoyltransferase. This enzyme resides in the mitochondrial outer membrane. While this reaction takes place, the 16-methyltetracosanoylcarnitine is moved into the mitochondrial intermembrane space. Following the reaction, the newly synthesized acylcarnitine is transported into the mitochondrial matrix by a mitochondrial carnitine/acylcarnitine carrier protein found in the mitochondrial inner membrane. Once in the matrix, 16-methyltetracosanoylcarnitine can react with the carnitine O-palmitoyltransferase 2 enzyme found in the mitochondrial inner membrane to once again form 16-methyltetracosanoyl-CoA and L-carnitine. 16-Methyltetracosanoyl-CoA then enters into the mitochondrial beta-oxidation pathway to form aceytl-CoA. Acetyl-CoA can go on to enter the TCA cycle, or it can react with L-carnitine to form L-acetylcarnitine in a reaction catalyzed by Carnitine O-acetyltransferase. This reaction can occur in both directions, and L-acetylcarnitine and CoA can react to form acetyl-CoA and L-carnitine in certain circumstances. Finally, acetyl-CoA in the cytosol can be catalyzed by acetyl-CoA carboxylase 1 to form malonyl-CoA, which inhibits the action of carnitine O-palmitoyltransferase 1, thereby preventing 16-methyltetracosanoylcarnitine from forming and thereby preventing it from being transported into the mitochondria.

Proteins
Carnitine O-palmitoyltransferase 1, liver isoform (CPT1A, P50416); Long-chain fatty acid transport protein 1 (SLC27A1, Q6PCB7); Mitochondrial carnitine/acylcarnitine carrier protein (SLC25A20, O43772); Long-chain-fatty-acid--CoA ligase 1 (ACSL1, P33121); Acetyl-CoA carboxylase 1 (ACACA, Q13085); Malonyl-CoA decarboxylase, mitochondrial (MLYCD, O95822); Carnitine O-palmitoyltransferase 2, mitochondrial (CPT2, P23786); Carnitine O-acetyltransferase (CRAT, P43155); Transporter

Genes in the diagram
SLC22A5

Compounds and other labels in the diagram
Acetyl-CoA; Adenosine monophosphate; Adenosine triphosphate; Biotin; Carbon dioxide; Coenzyme A; Fatty Acids; L-Acetylcarnitine; L-Carnitine; Magnesium; Malonyl-CoA; Manganese; Pyrophosphate

Reactions among these elements
1. Malonyl-CoA => Acetyl-CoA + Carbon dioxide; catalysed by Malonyl-CoA decarboxylase, mitochondrial (MLYCD)
2. Acetyl-CoA + L-Carnitine <=> L-Acetylcarnitine + Coenzyme A; catalysed by Carnitine O-acetyltransferase (CRAT)
3. L-Acetylcarnitine + L-Carnitine => Acetyl-CoA + Coenzyme A; catalysed by Carnitine O-acetyltransferase (CRAT)
4. Acetyl-CoA => Malonyl-CoA; catalysed by Acetyl-CoA carboxylase 1 (ACACA)

References
PMID 1607358, PMID 8584017, PMID 14702039, PMID 12189492, PMID 7892212

Pathway: Acylcarnitine 16-Methyltetracosanoylcarnitine (SMP0123788, PW125244)